Lipoic acid metabolism - Candidatus Lokiarchaeum ossiferum
KEGG pathway lob00785
Organism: Candidatus Lokiarchaeum ossiferum (Prokaryotes > Archaea > Promethearchaeota > Lokiarchaeum)
Genes are placed on KEGG's reference pathway by orthology. The organism may not use every step.
Class: Metabolism > Metabolism of cofactors and vitamins

[Glycine cleavage system (module M00621, complete in this genome)]
1. Glycine + Lipoylprotein <=> [Protein]-S8-aminomethyldihydrolipoyllysine + CO2 (R03425, EC 1.4.4.2). Catalysed by glycine cleavage system P protein (glycine dehydrogenase) subunit 1: NEF87_002432; glycine cleavage system P protein (glycine dehydrogenase) subunit 2: NEF87_002433.
2. [Protein]-S8-aminomethyldihydrolipoyllysine + Tetrahydrofolate <=> Dihydrolipoylprotein + 5,10-Methylenetetrahydrofolate + Ammonia (R04125, EC 2.1.2.10). Catalysed by glycine cleavage system T protein (aminomethyltransferase): NEF87_002430.
3. Dihydrolipoylprotein <=> Lipoylprotein. Dihydrolipoylprotein + NAD+ <=> Lipoylprotein + NADH + H+ (R03815, EC 1.8.1.4). Catalysed by dihydrolipoyl dehydrogenase: NEF87_001197.
4. From the substrate of step 2: Glycine + Tetrahydrofolate => Ammonia + 5,10-Methylenetetrahydrofolate. Glycine + Tetrahydrofolate + NAD+ <=> 5,10-Methylenetetrahydrofolate + Ammonia + CO2 + NADH + H+ (R01221, EC 1.4.1.27). Catalysed by glycine cleavage system P protein (glycine dehydrogenase) subunit 1: NEF87_002432; glycine cleavage system P protein (glycine dehydrogenase) subunit 2: NEF87_002433; dihydrolipoyl dehydrogenase: NEF87_001197; glycine cleavage system T protein (aminomethyltransferase): NEF87_002430; glycine cleavage system H protein: NEF87_003579, NEF87_004578, NEF87_002431.

[Further reactions]
* Enzyme N6-(dihydrolipoyl)lysine <=> Enzyme N6-(lipoyl)lysine. Enzyme N6-(dihydrolipoyl)lysine + NAD+ <=> Enzyme N6-(lipoyl)lysine + NADH + H+ (R07618, EC 1.8.1.4). Catalysed by dihydrolipoyl dehydrogenase: NEF87_001197.
* [Glycine cleavage system H]-N6-octanoyl-L-lysine <=> Dihydrolipoylprotein (R12691). Catalysed by lipoyl synthase: NEF87_004475; lipoyl synthase: NEF87_004477.

[Other genes on the map]
* NEF87_004476: Lipoate-protein ligase

[Modules complete in this genome]
* Glycine cleavage system (M00621)
* Pyruvate oxidation, pyruvate => acetyl-CoA (M00307)
